Organism: Arabidopsis halleri
Source: PlantRegMap
Method: promoter scan with the factor's binding motif, no further support

Genes with the motif in their promoter (794):
Araha.7109s0002 Araha.44283s0001 Araha.2133s0002 Araha.9369s0002 Araha.38956s0002 Araha.2637s0013 Araha.2474s0030 Araha.23508s0001 Araha.2597s0010 Araha.0802s0001 Araha.33297s0001 Araha.2511s0002 Araha.10086s0002 Araha.2296s0018 Araha.46557s0001 Araha.37983s0002 Araha.29195s0001 Araha.25978s0004 Araha.12096s0006 Araha.0018s0025 Araha.49774s0001 Araha.3425s0002 Araha.38043s0002 Araha.14376s0008 Araha.18459s0020
Araha.10844s0002 Araha.12798s0019 Araha.49072s0001 Araha.9823s0001 Araha.64645s0001 Araha.27186s0004 Araha.67155s0001 Araha.11630s0012 Araha.7188s0009 Araha.18631s0001 Araha.11513s0001 Araha.5635s0004 Araha.2821s0003 Araha.21704s0002 Araha.48576s0001 Araha.19287s0004 Araha.0687s0011 Araha.6205s0001 Araha.5078s0002 Araha.6837s0003 Araha.2190s0004 Araha.0881s0002 Araha.18319s0002 Araha.22931s0001 Araha.6847s0003
Araha.14231s0006 Araha.9450s0003 Araha.35580s0009 Araha.3224s0012 Araha.22000s0004 Araha.0443s0007 Araha.18448s0004 Araha.14213s0001 Araha.2152s0027 Araha.5843s0005 Araha.54975s0001 Araha.56816s0002 Araha.24076s0001 Araha.18459s0008 Araha.4425s0015 Araha.6467s0006 Araha.2878s0027 Araha.47465s0001 Araha.15719s0002 Araha.10518s0009 Araha.18479s0004 Araha.38420s0001 Araha.1403s0010 Araha.5988s0005 Araha.12073s0005
Araha.4425s0016 Araha.4802s0005 Araha.20765s0005 Araha.33118s0001 Araha.5485s0005 Araha.3916s0007 Araha.5644s0009 Araha.1298s0013 Araha.1819s0002 Araha.0022s0001 Araha.62479s0001 Araha.4857s0001 Araha.30133s0003 Araha.8331s0001 Araha.12817s0007 Araha.8372s0001 Araha.70558s0001 Araha.8678s0006 Araha.10789s0011 Araha.0738s0001 Araha.3365s0001 Araha.12520s0008 Araha.19195s0001 Araha.60175s0003 Araha.7206s0006
Araha.3147s0013 Araha.61646s0002 Araha.2556s0004 Araha.17461s0005 Araha.1612s0020 Araha.3789s0002 Araha.32821s0002 Araha.54553s0001 Araha.7809s0004 Araha.2699s0003 Araha.35537s0002 Araha.10616s0003 Araha.6834s0001 Araha.6837s0005 Araha.1610s0027 Araha.54171s0002 Araha.4203s0004 Araha.4010s0003 Araha.9197s0002 Araha.30893s0007 Araha.3358s0010 Araha.4881s0017 Araha.27339s0001 Araha.7381s0007 Araha.4425s0014
Araha.9570s0010 Araha.4538s0030 Araha.36252s0001 Araha.1782s0002 Araha.55561s0001 Araha.33366s0005 Araha.7899s0001 Araha.0944s0001 Araha.4281s0001 Araha.5749s0004 Araha.33550s0003 Araha.1852s0003 Araha.1887s0005 Araha.14261s0001 Araha.35580s0010 Araha.11900s0007 Araha.3499s0007 Araha.41812s0001 Araha.8175s0013 Araha.0661s0012 Araha.11782s0004 Araha.2310s0020 Araha.24076s0003 Araha.13406s0005 Araha.33979s0001
Araha.5855s0004 Araha.13125s0003 Araha.8220s0004 Araha.42469s0001 Araha.4309s0001 Araha.35673s0002 Araha.16849s0003 Araha.24282s0001 Araha.24955s0002 Araha.18846s0008 Araha.1138s0032 Araha.47651s0003 Araha.8477s0001 Araha.9315s0003 Araha.40374s0004 Araha.7381s0005 Araha.30365s0005 Araha.4429s0001 Araha.38280s0001 Araha.67978s0003 Araha.3124s0001 Araha.7363s0008 Araha.30207s0001 Araha.18696s0001 Araha.2389s0023
Araha.2050s0011 Araha.1610s0007 Araha.43843s0003 Araha.9672s0004 Araha.1197s0010 Araha.11663s0001 Araha.28134s0001 Araha.39256s0001 Araha.37986s0002 Araha.1610s0006 Araha.3550s0004 Araha.33192s0001 Araha.8729s0003 Araha.33275s0001 Araha.13125s0002 Araha.13659s0001 Araha.30828s0005 Araha.4429s0005 Araha.37462s0001 Araha.30686s0001 Araha.11084s0002 Araha.27173s0006 Araha.0602s0016 Araha.5854s0006 Araha.4706s0026
Araha.12291s0003 Araha.56939s0001 Araha.20758s0003 Araha.5092s0007 Araha.17796s0001 Araha.8967s0006 Araha.39200s0002 Araha.6780s0003 Araha.2822s0003 Araha.0105s0008 Araha.4538s0014 Araha.1614s0002 Araha.4860s0019 Araha.16829s0003 Araha.22420s0001 Araha.24506s0007 Araha.1325s0004 Araha.17613s0008 Araha.18435s0001 Araha.52896s0001 Araha.4536s0006 Araha.11127s0004 Araha.30886s0002 Araha.42375s0001 Araha.4737s0004
Araha.4092s0021 Araha.6236s0014 Araha.9589s0002 Araha.3916s0006 Araha.21866s0003 Araha.9743s0007 Araha.57849s0001 Araha.16110s0007 Araha.4229s0015 Araha.2506s0009 Araha.27810s0003 Araha.4837s0007 Araha.55613s0001 Araha.9364s0002 Araha.12125s0001 Araha.14411s0002 Araha.34090s0001 Araha.4706s0027 Araha.27797s0006 Araha.17962s0006 Araha.43260s0001 Araha.21076s0006 Araha.0529s0013 Araha.34948s0001 Araha.3112s0007
Araha.41179s0003 Araha.1612s0006 Araha.8802s0001 Araha.14121s0001 Araha.22349s0002 Araha.22287s0009 Araha.4538s0006 Araha.7761s0002 Araha.28487s0004 Araha.15719s0003 Araha.4647s0002 Araha.1654s0005 Araha.3864s0007 Araha.27335s0001 Araha.30916s0005 Araha.26860s0002 Araha.0881s0017 Araha.2490s0009 Araha.63487s0002 Araha.14295s0001 Araha.12795s0002 Araha.55902s0001 Araha.2135s0001 Araha.6174s0008 Araha.7365s0001
Araha.9614s0008 Araha.4660s0003 Araha.9059s0005 Araha.3093s0020 Araha.6699s0002 Araha.27544s0005 Araha.49920s0001 Araha.4056s0023 Araha.8439s0003 Araha.25486s0002 Araha.37281s0001 Araha.11756s0415 Araha.5658s0008 Araha.22300s0007 Araha.3696s0003 Araha.35673s0003 Araha.0049s0014 Araha.13924s0005 Araha.1893s0002 Araha.2965s0006 Araha.19195s0002 Araha.13235s0001 Araha.4860s0018 Araha.6970s0015 Araha.19815s0001
Araha.11745s0001 Araha.4599s0002 Araha.12988s0009 Araha.3105s0046 Araha.1298s0014 Araha.1871s0006 Araha.1212s0009 Araha.1304s0011 Araha.23511s0001 Araha.3182s0001 Araha.2816s0005 Araha.4530s0002 Araha.3597s0017 Araha.40568s0002 Araha.43710s0002 Araha.30494s0001 Araha.1311s0001 Araha.12205s0001 Araha.7720s0002 Araha.3403s0035 Araha.30382s0001 Araha.5796s0002 Araha.9642s0002 Araha.36709s0003 Araha.4531s0020
Araha.11688s0001 Araha.4744s0008 Araha.61402s0001 Araha.18890s0004 Araha.7612s0019 Araha.59708s0001 Araha.55154s0002 Araha.30828s0006 Araha.3495s0019 Araha.2716s0003 Araha.27646s0003 Araha.30828s0004 Araha.1597s0001 Araha.45976s0002 Araha.7767s0016 Araha.24002s0001 Araha.50573s0001 Araha.9424s0003 Araha.7389s0001 Araha.60068s0002 Araha.6729s0008 Araha.6699s0007 Araha.3696s0015 Araha.6213s0007 Araha.10136s0005
Araha.44658s0001 Araha.56292s0001 Araha.68809s0001 Araha.8671s0008 Araha.10371s0010 Araha.14605s0001 Araha.10781s0001 Araha.46505s0001 Araha.7955s0003 Araha.2057s0001 Araha.1445s0002 Araha.0746s0003 Araha.22556s0006 Araha.13010s0001 Araha.12575s0002 Araha.42225s0001 Araha.14933s0006 Araha.2901s0008 Araha.18479s0008 Araha.25593s0003 Araha.6467s0017 Araha.0550s0036 Araha.3362s0039 Araha.29107s0001 Araha.5259s0006
Araha.56555s0001 Araha.13488s0001 Araha.7683s0002 Araha.2504s0001 Araha.17962s0005 Araha.3595s0004 Araha.11909s0005 Araha.3948s0010 Araha.3864s0008 Araha.4425s0006 Araha.17461s0006 Araha.0684s0002 Araha.7988s0002 Araha.63101s0002 Araha.15942s0001 Araha.6243s0002 Araha.5597s0005 Araha.12210s0005 Araha.5006s0008 Araha.1138s0006 Araha.15447s0003 Araha.17080s0011 Araha.16874s0003 Araha.7955s0013 Araha.11756s0416
Araha.10953s0002 Araha.37876s0002 Araha.33702s0001 Araha.7399s0004 Araha.0550s0050 Araha.14723s0003 Araha.28977s0002 Araha.7329s0003 Araha.22349s0005 Araha.7679s0001 Araha.11116s0003 Araha.1407s0045 Araha.6074s0009 Araha.6366s0001 Araha.3224s0011 Araha.3199s0022 Araha.16647s0005 Araha.3578s0008 Araha.1138s0024 Araha.8450s0001 Araha.1947s0003 Araha.23762s0003 Araha.2817s0005 Araha.10499s0006 Araha.3806s0003
Araha.26713s0005 Araha.11167s0001 Araha.4309s0002 Araha.2449s0005 Araha.7188s0005 Araha.3331s0004 Araha.6032s0003 Araha.18825s0002 Araha.6872s0007 Araha.1219s0001 Araha.50753s0005 Araha.12450s0007 Araha.5054s0002 Araha.10219s0010 Araha.30054s0001 Araha.5607s0001 Araha.42531s0006 Araha.8926s0005 Araha.2474s0028 Araha.7837s0017 Araha.14782s0003 Araha.2214s0021 Araha.24506s0008 Araha.8409s0011 Araha.12744s0001
Araha.27426s0002 Araha.3233s0002 Araha.0358s0002 Araha.34731s0001 Araha.4249s0008 Araha.10007s0001 Araha.31166s0004 Araha.45242s0001 Araha.14454s0002 Araha.2415s0005 Araha.41373s0003 Araha.1542s0005 Araha.9087s0012 Araha.6032s0005 Araha.4425s0013 Araha.44080s0002 Araha.3783s0001 Araha.7838s0002 Araha.22300s0002 Araha.1062s0009 Araha.18459s0016 Araha.18939s0001 Araha.24635s0001 Araha.5618s0005 Araha.18658s0003
Araha.18696s0002 Araha.57301s0001 Araha.7381s0008 Araha.8443s0001 Araha.10862s0002 Araha.4504s0003 Araha.3205s0003 Araha.10262s0004 Araha.12108s0001 Araha.8317s0001 Araha.7767s0006 Araha.5006s0007 Araha.11000s0001 Araha.12834s0003 Araha.2292s0010 Araha.26186s0006 Araha.3105s0049 Araha.5101s0003 Araha.3105s0053 Araha.47708s0006 Araha.38479s0002 Araha.0407s0004 Araha.0028s0010 Araha.16481s0002 Araha.19350s0010
Araha.23599s0007 Araha.4881s0003 Araha.0650s0024 Araha.0028s0013 Araha.0513s0004 Araha.35435s0001 Araha.3205s0004 Araha.9110s0003 Araha.18894s0002 Araha.17306s0004 Araha.17390s0004 Araha.30680s0008 Araha.20150s0001 Araha.7989s0008 Araha.4729s0006 Araha.3390s0006 Araha.7829s0001 Araha.13516s0013 Araha.7166s0003 Araha.9925s0004 Araha.7109s0004 Araha.0138s0018 Araha.4309s0009 Araha.10341s0001 Araha.23762s0002
Araha.26329s0002 Araha.21176s0007 Araha.10517s0001 Araha.50307s0002 Araha.6161s0001 Araha.14813s0003 Araha.21192s0006 Araha.21076s0001 Araha.33603s0001 Araha.4429s0002 Araha.37877s0002 Araha.3595s0010 Araha.64107s0001 Araha.6424s0013 Araha.0656s0017 Araha.3111s0002 Araha.4531s0011 Araha.28327s0003 Araha.0769s0001 Araha.28706s0002 Araha.21360s0004 Araha.1084s0049 Araha.1141s0001 Araha.22310s0002 Araha.9375s0006
Araha.11196s0006 Araha.3205s0006 Araha.0018s0002 Araha.4507s0020 Araha.3093s0008 Araha.2301s0001 Araha.13516s0010 Araha.8056s0002 Araha.1852s0001 Araha.56160s0001 Araha.6334s0005 Araha.26638s0003 Araha.29374s0002 Araha.7683s0007 Araha.2504s0013 Araha.5856s0011 Araha.20936s0002 Araha.11754s0001 Araha.4882s0001 Araha.18444s0008 Araha.37046s0001 Araha.19779s0002 Araha.7050s0003 Araha.31151s0002 Araha.51711s0001
Araha.14419s0001 Araha.0769s0006 Araha.38516s0001 Araha.2749s0002 Araha.1713s0001 Araha.4890s0005 Araha.48445s0001 Araha.32030s0002 Araha.13291s0002 Araha.13863s0006 Araha.32821s0001 Araha.17470s0017 Araha.3365s0017 Araha.13672s0010 Araha.14645s0001 Araha.5680s0001 Araha.44914s0003 Araha.7955s0008 Araha.0306s0008 Araha.35000s0002 Araha.3206s0003 Araha.12072s0003 Araha.3975s0004 Araha.21360s0002 Araha.17434s0001
Araha.4765s0014 Araha.15521s0010 Araha.6699s0005 Araha.23208s0011 Araha.19926s0004 Araha.8306s0012 Araha.27115s0001 Araha.21866s0004 Araha.4566s0002 Araha.12146s0002 Araha.21886s0001 Araha.3437s0002 Araha.8056s0003 Araha.2099s0013 Araha.11782s0003 Araha.16377s0001 Araha.1831s0001 Araha.25042s0001 Araha.12381s0004 Araha.22779s0004 Araha.4249s0015 Araha.2017s0001 Araha.10789s0003 Araha.2350s0004 Araha.9617s0010
Araha.54570s0001 Araha.7517s0008 Araha.2177s0002 Araha.3284s0020 Araha.11372s0010 Araha.14813s0004 Araha.2504s0016 Araha.67978s0002 Araha.2687s0003 Araha.7621s0001 Araha.4599s0001 Araha.14898s0003 Araha.13525s0004 Araha.41379s0001 Araha.27014s0003 Araha.35534s0001 Araha.15626s0001 Araha.5271s0004 Araha.4425s0007 Araha.9214s0002 Araha.7580s0001 Araha.4051s0004 Araha.40311s0001 Araha.7305s0003 Araha.67621s0002
Araha.5599s0008 Araha.0661s0002 Araha.14073s0002 Araha.8590s0001 Araha.45956s0001 Araha.18909s0002 Araha.11539s0002 Araha.21767s0001 Araha.8488s0008 Araha.13178s0014 Araha.10835s0003 Araha.52913s0001 Araha.10203s0009 Araha.45099s0001 Araha.17616s0010 Araha.19157s0014 Araha.17027s0002 Araha.34716s0001 Araha.2933s0007 Araha.4582s0002 Araha.27467s0001 Araha.5499s0001 Araha.4704s0002 Araha.31732s0002 Araha.32879s0001
Araha.26377s0001 Araha.51484s0002 Araha.5052s0006 Araha.12648s0001 Araha.43003s0001 Araha.15627s0008 Araha.17172s0001 Araha.7177s0001 Araha.11737s0005 Araha.21010s0004 Araha.6699s0003 Araha.0783s0020 Araha.10656s0008 Araha.1138s0023 Araha.27367s0001 Araha.12397s0012 Araha.6467s0005 Araha.2592s0003 Araha.30488s0002 Araha.3706s0003 Araha.2901s0007 Araha.3284s0010 Araha.6161s0004 Araha.24071s0001 Araha.13692s0004
Araha.4847s0005 Araha.42864s0002 Araha.18937s0002 Araha.25676s0010 Araha.10017s0003 Araha.1589s0002 Araha.30744s0001 Araha.42099s0001 Araha.6859s0002 Araha.24198s0001 Araha.0173s0004 Araha.4965s0004 Araha.24650s0006 Araha.18658s0004 Araha.23617s0001 Araha.30213s0004 Araha.4496s0002 Araha.15627s0018 Araha.16798s0003 Araha.11372s0009 Araha.7517s0002 Araha.23115s0001 Araha.10862s0007 Araha.31727s0001 Araha.6538s0007
Araha.40087s0001 Araha.4657s0005 Araha.12033s0001 Araha.0102s0001 Araha.61611s0001 Araha.2722s0010 Araha.8775s0008 Araha.4229s0011 Araha.69209s0001 Araha.5865s0005 Araha.8614s0010 Araha.14084s0002 Araha.43573s0001 Araha.7652s0001 Araha.14088s0006 Araha.28487s0002 Araha.45788s0001 Araha.6396s0005 Araha.14319s0005 Araha.12090s0005 Araha.2490s0010 Araha.38138s0002 Araha.40216s0002 Araha.12824s0006 Araha.15529s0001
Araha.27014s0002 Araha.7809s0005 Araha.33644s0001 Araha.0276s0003 Araha.16324s0001 Araha.3105s0020 Araha.6616s0003 Araha.1164s0003 Araha.51494s0006 Araha.20658s0002 Araha.18075s0006 Araha.3696s0020 Araha.18806s0002 Araha.6004s0001 Araha.29075s0001 Araha.1474s0009 Araha.6257s0012 Araha.19195s0003 Araha.27670s0001 Araha.63232s0001 Araha.21982s0001 Araha.4449s0002 Araha.45364s0001 Araha.3144s0001 Araha.6928s0003
Araha.34053s0001 Araha.1448s0014 Araha.18407s0001 Araha.20765s0004 Araha.45389s0002 Araha.1420s0017 Araha.2368s0003 Araha.1117s0001 Araha.2817s0004 Araha.22034s0001 Araha.5777s0006 Araha.56490s0001 Araha.11658s0006 Araha.58605s0001 Araha.4128s0001 Araha.16481s0001 Araha.12798s0007 Araha.17613s0001 Araha.7743s0008

Regulon: Araha.15695s0011 targets
